Organism: Chaetomium globosum CBS 148.51. Proteins placed by automatic annotation (unreviewed entries).

Member: nitrite reductase [NAD(P)H] (EC 1.7.1.4); nitrite reductase (NADH) (EC 1.7.1.15). Genes: CHGG_09001 (Q2GSQ3)
  NH4(+) + 3 NAD(+) + 2 H2O = nitrite + 3 NADH + 5 H(+) [RHEA:24628]
  NH4(+) + 3 NADP(+) + 2 H2O = nitrite + 3 NADPH + 5 H(+) [RHEA:24632]

Pathway: nitrate reduction (assimilation) (nitrogen metabolism) in Chaetomium globosum CBS 148.51.
